Pathway: Proteasome - Phycicoccus sp. HDW14
KEGG pathway phw03050
Organism: Phycicoccus sp. HDW14 (Prokaryotes > Bacteria > Actinomycetota > Phycicoccus)
Derived from the reference map by orthology, which does not show that the pathway is active here.
Class: Genetic Information Processing > Folding, sorting and degradation

The proteasome is a protein-destroying apparatus involved in many essential cellular functions, such as regulation of cell cycle, cell differentiation, signal transduction pathways, antigen processing for appropriate immune responses, stress signaling, inflammatory responses, and apoptosis. It is capable of degrading a variety of cellular proteins in a rapid and timely fashion and most substrate proteins are modified by ubiquitin before their degradation by the proteasome. The proteasome is a large protein complex consisting of a proteolytic core called the 20S particle and ancillary factors that regulate its activity in various ways. The most common form is the 26S proteasome containing one 20S core particle and two 19S regulatory particles that enable the proteasome to degrade ubiquitinated proteins by an ATP-dependent mechanism. Another form is the immunoproteasome containing two 11S regulatory particles, PA28 alpha and PA28 beta, which are induced by interferon gamma under the conditions of intensified immune response. Other regulatory particles include PA28 gamma and PA200. Although PA28 gamma also belongs to a family of activators of the 20S proteasome, it is localized within the nucleus and forms a homoheptamer. PA28 gamma has been implicated in the regulation of cell cycle progression and apoptosis. PA200 has been identified as a large nuclear protein that stimulates proteasomal hydrolysis of peptides.

## Genes
* arc (G7075_06565): proteasome ATPase [K13527]
* prcA (G7075_06520): proteasome subunit alpha [K03432; EC 3.4.25.1]
